Biosynthesis of vancomycin group antibiotics - Mycobacterium adipatum
KEGG pathway madi01055
Organism: Mycobacterium adipatum (Prokaryotes > Bacteria > Actinomycetota > Mycobacterium)
The steps and any description are KEGG's general ones. This genome's genes are matched to them by orthology.
Only part of this genome's gene assignments is listed here.
Class: Metabolism > Metabolism of terpenoids and polyketides

## Reactions
  dTDP-glucose => dTDP-4-oxo-6-deoxy-D-glucose. dTDP-glucose <=> dTDP-4-oxo-6-deoxy-D-glucose + H2O (R06513, EC 4.2.1.46). Catalysed by dTDP-glucose 4,6-dehydratase: A7U43_24910.

## Other genes on the map
  A7U43_08185: glycosyl transferase [K16444; EC 2.4.1.310]
